1-deoxy-D-xylulose 5-phosphate biosynthesis in Streptomyces armeniacus

Class: Metabolic intermediate biosynthesis. Proteins placed by automatic annotation (unreviewed entries).

Sub-pathway: 1-deoxy-D-xylulose 5-phosphate from D-glyceraldehyde 3-phosphate and pyruvate
Step 1 of 1: 1-deoxy-D-xylulose-5-phosphate synthase (EC 2.2.1.7). Genes: dxs (DVA86_08040, A0A345XLT5), dxs (DVA86_09770, A0A345XMM5)
  D-glyceraldehyde 3-phosphate + pyruvate + H(+) = 1-deoxy-D-xylulose 5-phosphate + CO2 [RHEA:12605]

Not placed at a step:
Other members. Genes: DVA86_33320 (A0A345XYK0)
